Siroheme biosynthesis in Rhabdonatronobacter sediminivivens

Class: Porphyrin-containing compound metabolism. Proteins placed by automatic annotation (unreviewed entries).

Sub-pathway: sirohydrochlorin from precorrin-2
Step 1 of 1: precorrin-2 dehydrogenase (EC 1.3.1.76). Genes: cobA (HUK65_04075, A0A7Z0HXT5)
  precorrin-2 + NAD(+) = sirohydrochlorin + NADH + 2 H(+) [RHEA:15613]
